MapMan bin: Coenzyme metabolism > NAD/NADP biosynthesis > de-novo pathway
Species: Selaginella moellendorffii
Database: MapMan bin assignment (PLAZA 5.0)
Identifier: 7.9.1
Parent bin: Coenzyme metabolism > NAD/NADP biosynthesis
Child terms with annotated genes: Coenzyme metabolism > NAD/NADP biosynthesis > de-novo pathway > aspartate oxidase (1); Coenzyme metabolism > NAD/NADP biosynthesis > de-novo pathway > quinolinate synthase (1); Coenzyme metabolism > NAD/NADP biosynthesis > de-novo pathway > quinolinate phosphoribosyl transferase (1)

Coenzyme metabolism > NAD/NADP biosynthesis > de-novo pathway > aspartate oxidase (1):
SMO347G0446

Coenzyme metabolism > NAD/NADP biosynthesis > de-novo pathway > quinolinate synthase (1):
- SMO367G0357

Coenzyme metabolism > NAD/NADP biosynthesis > de-novo pathway > quinolinate phosphoribosyl transferase (1):
SMO164G0169
